Organism: Miscanthus sinensis
Source: MapMan bin assignment (PLAZA 5.0)

Genes assigned to this bin (58):
Misin01G043400, Misin01G120400, Misin01G185500, Misin01G342900, Misin02G028100, Misin02G109000, Misin02G171000, Misin02G398900, Misin03G057100, Misin04G064700, Misin05G022900, Misin05G219900, Misin05G262100, Misin05G263900, Misin06G021100, Misin06G044700, Misin06G070300, Misin06G219200, Misin06G265600, Misin06G265800, Misin07G040400, Misin07G143100, Misin07G421500, Misin07G553300, Misin08G040400,
Misin10G153300, Misin11G111000, Misin11G153900, Misin11G239800, Misin12G119100, Misin12G162400, Misin12G257700, Misin16G070800, Misin16G193000, Misin16G198100, Misin16G199800, Misin16G199900, Misin16G226200, Misin17G074900, Misin17G194100, Misin17G196500, Misin17G203100, Misin17G203200, Misin17G239500, Misin17G239600, Misin18G046700, Misin18G046900, Misin18G156400, Misin18G248000, Misin19G045000,
Misin19G045200, Misin19G045400, Misin19G153900, Misin19G154000, Misin19G242700, MisinT012100, MisinT295400, MisinT312000

MapMan bin: Phytohormone action > signalling peptides > NCRP (non-cysteine-rich-peptide) category > CLE-peptide activity > CLE-precursor polypeptide
Identifier: 11.10.1.10.1
Parent bin: Phytohormone action > signalling peptides > NCRP (non-cysteine-rich-peptide) category > CLE-peptide activity
